# Glycolysis / Gluconeogenesis - Paenibacillus naphthalenovorans
KEGG pathway pnp00010
Organism: Paenibacillus naphthalenovorans (Prokaryotes > Bacteria > Bacilli > Paenibacillus)
Derived from the reference map by orthology, which does not show that the pathway is active here.
Class: Metabolism > Carbohydrate metabolism

[Glycolysis (Embden-Meyerhof pathway), glucose => pyruvate (module M00001, complete in this genome)]
1. alpha-D-Glucose => alpha-D-Glucose 6-phosphate. ATP + alpha-D-Glucose <=> ADP + alpha-D-Glucose 6-phosphate (R01786, EC 2.7.1.2). Catalysed by glucokinase: IJ22_40760.
2. alpha-D-Glucose 6-phosphate <=> D-Fructose 6-phosphate (R13199, EC 5.3.1.9). Catalysed by glucose-6-phosphate isomerase: IJ22_37950.
3. D-Fructose 6-phosphate => D-Fructose 1,6-bisphosphate. ATP + D-Fructose 6-phosphate <=> ADP + D-Fructose 1,6-bisphosphate (R00756, EC 2.7.1.11). Catalysed by 6-phosphofructokinase 1: IJ22_06140.
4. D-Fructose 1,6-bisphosphate <=> Glycerone phosphate + D-Glyceraldehyde 3-phosphate (R01068, EC 4.1.2.13). Catalysed by fructose-bisphosphate aldolase, class II: IJ22_44690.
5. Glycerone phosphate <=> D-Glyceraldehyde 3-phosphate. D-Glyceraldehyde 3-phosphate <=> Glycerone phosphate (R01015, EC 5.3.1.1). Catalysed by triosephosphate isomerase (TIM): IJ22_40650.
6. D-Glyceraldehyde 3-phosphate <=> 3-Phospho-D-glyceroyl phosphate. D-Glyceraldehyde 3-phosphate + Orthophosphate + NAD+ <=> 3-Phospho-D-glyceroyl phosphate + NADH + H+ (R01061, EC 1.2.1.12, 1.2.1.59). Catalysed by glyceraldehyde 3-phosphate dehydrogenase (phosphorylating): IJ22_40670; glyceraldehyde-3-phosphate dehydrogenase (NAD(P)+) (phosphorylating): IJ22_50860. Alternatively: D-Glyceraldehyde 3-phosphate + Orthophosphate + NADP+ <=> 3-Phospho-D-glyceroyl phosphate + NADPH + H+ (R01063, EC 1.2.1.59). Catalysed by glyceraldehyde-3-phosphate dehydrogenase (NAD(P)+) (phosphorylating): IJ22_50860.
7. 3-Phospho-D-glyceroyl phosphate <=> 3-Phospho-D-glycerate. ATP + 3-Phospho-D-glycerate <=> ADP + 3-Phospho-D-glyceroyl phosphate (R01512, EC 2.7.2.3). Catalysed by phosphoglycerate kinase: IJ22_40660.
8. 3-Phospho-D-glycerate <=> 2-Phospho-D-glycerate. 2-Phospho-D-glycerate <=> 3-Phospho-D-glycerate (R01518, EC 5.4.2.11, 5.4.2.12). Catalysed by 2,3-bisphosphoglycerate-independent phosphoglycerate mutase: IJ22_40640; 2,3-bisphosphoglycerate-dependent phosphoglycerate mutase: IJ22_22830.
9. 2-Phospho-D-glycerate <=> Phosphoenolpyruvate. 2-Phospho-D-glycerate <=> Phosphoenolpyruvate + H2O (R00658, EC 4.2.1.11). Catalysed by enolase 1/2/3: IJ22_40630.
10. Phosphoenolpyruvate => Pyruvate. ATP + Pyruvate <=> ADP + Phosphoenolpyruvate (R00200, EC 2.7.1.40). Catalysed by pyruvate kinase: IJ22_04750.

[Gluconeogenesis, oxaloacetate => fructose-6P (module M00003, complete in this genome)]
1. Oxaloacetate => Phosphoenolpyruvate. ATP + Oxaloacetate <=> ADP + Phosphoenolpyruvate + CO2 (R00341, EC 4.1.1.49). Catalysed by phosphoenolpyruvate carboxykinase (ATP): IJ22_32930.
2. Phosphoenolpyruvate <=> 2-Phospho-D-glycerate. Reaction R00658 (IJ22_40630), as in step 9 of module M00001.
3. 2-Phospho-D-glycerate <=> 3-Phospho-D-glycerate. Reaction R01518 (IJ22_40640, IJ22_22830), as in step 8 of module M00001.
4. 3-Phospho-D-glycerate <=> 3-Phospho-D-glyceroyl phosphate. Reaction R01512 (IJ22_40660), as in step 7 of module M00001.
5. 3-Phospho-D-glyceroyl phosphate <=> D-Glyceraldehyde 3-phosphate. Reaction R01061 (IJ22_40670, IJ22_50860), as in step 6 of module M00001. Alternatively: Reaction R01063 (IJ22_50860), as in step 6 of module M00001.
6. D-Glyceraldehyde 3-phosphate <=> Glycerone phosphate. Reaction R01015 (IJ22_40650), as in step 5 of module M00001.
7. Glycerone phosphate + D-Glyceraldehyde 3-phosphate <=> D-Fructose 1,6-bisphosphate. Reaction R01068 (IJ22_44690), as in step 4 of module M00001.
8. D-Fructose 1,6-bisphosphate => D-Fructose 6-phosphate. D-Fructose 1,6-bisphosphate + H2O <=> D-Fructose 6-phosphate + Orthophosphate (R00762, EC 3.1.3.11). Catalysed by fructose-1,6-bisphosphatase II: IJ22_34500.

[Pyruvate oxidation, pyruvate => acetyl-CoA (module M00307, complete in this genome)]
1. Pyruvate + Thiamin diphosphate => 2-(alpha-Hydroxyethyl)thiamine diphosphate. Pyruvate + Thiamin diphosphate <=> 2-(alpha-Hydroxyethyl)thiamine diphosphate + CO2 (R00014, EC 1.2.4.1). Catalysed by pyruvate dehydrogenase E1 component subunit alpha: IJ22_27680; pyruvate dehydrogenase E1 component subunit beta: IJ22_27670.
2. 2-(alpha-Hydroxyethyl)thiamine diphosphate + Enzyme N6-(lipoyl)lysine <=> [Dihydrolipoyllysine-residue acetyltransferase] S-acetyldihydrolipoyllysine + Thiamin diphosphate (R03270, EC 1.2.4.1). Catalysed by pyruvate dehydrogenase E1 component subunit alpha: IJ22_27680; pyruvate dehydrogenase E1 component subunit beta: IJ22_27670.
3. [Dihydrolipoyllysine-residue acetyltransferase] S-acetyldihydrolipoyllysine <=> Acetyl-CoA + Enzyme N6-(dihydrolipoyl)lysine. Acetyl-CoA + Enzyme N6-(dihydrolipoyl)lysine <=> CoA + [Dihydrolipoyllysine-residue acetyltransferase] S-acetyldihydrolipoyllysine (R02569, EC 2.3.1.12). Catalysed by pyruvate dehydrogenase E2 component (dihydrolipoyllysine-residue acetyltransferase): IJ22_26480, IJ22_27050, IJ22_27660.
- Alternative to steps 1-3: Pyruvate => Acetyl-CoA. Pyruvate + CoA + NAD+ <=> Acetyl-CoA + CO2 + NADH + H+ (R00209, EC 1.2.1.104). Catalysed by pyruvate dehydrogenase E1 component subunit alpha: IJ22_27680; pyruvate dehydrogenase E1 component subunit beta: IJ22_27670; dihydrolipoyl dehydrogenase: IJ22_24000, IJ22_26490, IJ22_27040, IJ22_27650, IJ22_36220; pyruvate dehydrogenase E2 component (dihydrolipoyllysine-residue acetyltransferase): IJ22_26480, IJ22_27050, IJ22_27660. Alternatively: 2 Reduced ferredoxin + Acetyl-CoA + CO2 + 2 H+ <=> 2 Oxidized ferredoxin + Pyruvate + CoA (R01196, EC 1.2.7.1, 1.2.7.11). Catalysed by pyruvate ferredoxin oxidoreductase alpha subunit: IJ22_16590; pyruvate ferredoxin oxidoreductase gamma subunit: IJ22_16600; 2-oxoglutarate/2-oxoacid ferredoxin oxidoreductase subunit alpha: IJ22_13410; 2-oxoglutarate/2-oxoacid ferredoxin oxidoreductase subunit beta: IJ22_13420.
4. Enzyme N6-(dihydrolipoyl)lysine <=> Enzyme N6-(lipoyl)lysine. Enzyme N6-(dihydrolipoyl)lysine + NAD+ <=> Enzyme N6-(lipoyl)lysine + NADH + H+ (R07618, EC 1.8.1.4). Catalysed by dihydrolipoyl dehydrogenase: IJ22_24000, IJ22_26490, IJ22_27040, IJ22_27650, IJ22_36220.

[Further reactions]
- alpha-D-Glucose <=> beta-D-Glucose (R01602, EC 5.1.3.3). Catalysed by aldose 1-epimerase: IJ22_05270.
- beta-D-Glucose => beta-D-Glucose 6-phosphate. ATP + beta-D-Glucose <=> ADP + beta-D-Glucose 6-phosphate (R01600, EC 2.7.1.2). Catalysed by glucokinase: IJ22_40760.
- alpha-D-Glucose 6-phosphate <=> beta-D-Glucose 6-phosphate (R02739, EC 5.3.1.9). Catalysed by glucose-6-phosphate isomerase: IJ22_37950.
- alpha-D-Glucose 6-phosphate <=> beta-D-Fructose 6-phosphate (R02740, EC 5.3.1.9). Catalysed by glucose-6-phosphate isomerase: IJ22_37950.
- Pyruvate <=> Phosphoenolpyruvate. ATP + Pyruvate + Orthophosphate <=> AMP + Phosphoenolpyruvate + Diphosphate (R00206, EC 2.7.9.1). Catalysed by pyruvate, orthophosphate dikinase: IJ22_25420.
- Acetate => Acetyl-CoA. ATP + Acetate + CoA <=> AMP + Diphosphate + Acetyl-CoA (R00235, EC 6.2.1.1). Catalysed by acetyl-CoA synthetase: IJ22_11470, IJ22_51670.
- Acetaldehyde <=> Acetate. Acetaldehyde + NAD+ + H2O <=> Acetate + NADH + H+ (R00710, EC 1.2.1.3). Catalysed by aldehyde dehydrogenase (NAD+): IJ22_51480.
- Acetaldehyde <=> Acetate. Acetaldehyde + NADP+ + H2O <=> Acetate + NADPH + H+ (R00711, EC 1.2.1.-). Catalysed by aldehyde dehydrogenase: IJ22_29300.
- Ethanol <=> Acetaldehyde. Ethanol + NAD+ <=> Acetaldehyde + NADH + H+ (R00754, EC 1.1.1.1). Catalysed by S-(hydroxymethyl)glutathione dehydrogenase / alcohol dehydrogenase: IJ22_21770; alcohol dehydrogenase, propanol-preferring: IJ22_29340.
- D-Glucose 1-phosphate <=> alpha-D-Glucose 6-phosphate (R00959, EC 5.4.2.2). Catalysed by phosphoglucomutase: IJ22_42060; phosphomannomutase / phosphoglucomutase: IJ22_48990.
- D-Glucose => alpha-D-Glucose 6-phosphate. Protein N(pi)-phospho-L-histidine + D-Glucose <=> Protein histidine + alpha-D-Glucose 6-phosphate (R02738, EC 2.7.1.199). Catalysed by glucose PTS system EIICBA or EIICB component: IJ22_11370.

[Modules complete in this genome]
- Glycolysis, core module involving three-carbon compounds (M00002)
- Gluconeogenesis, oxaloacetate => fructose-6P (M00003)
- Glycolysis (Embden-Meyerhof pathway), glucose => pyruvate (M00001)
- Pyruvate oxidation, pyruvate => acetyl-CoA (M00307)
